Pathway: Glyoxylate and dicarboxylate metabolism - Congregicoccus parvus
KEGG pathway oba00630
Organism: Congregicoccus parvus (Prokaryotes > Bacteria > Verrucomicrobiota > Congregicoccus)
The steps and any description are KEGG's general ones. This genome's genes are matched to them by orthology.
Only part of this genome's gene assignments is listed here.
Class: Metabolism > Carbohydrate metabolism

Propanoyl-CoA metabolism, propanoyl-CoA => succinyl-CoA (module M00741, partly present)
(1) Propanoyl-CoA => (S)-Methylmalonyl-CoA. Reaction R01859.
(2) (S)-Methylmalonyl-CoA => (R)-Methylmalonyl-CoA. (R)-Methylmalonyl-CoA <=> (S)-Methylmalonyl-CoA (R02765, EC 5.1.99.1). Catalysed by methylmalonyl-CoA/ethylmalonyl-CoA epimerase: mce (ASA1KI_14550).
(3) (R)-Methylmalonyl-CoA <=> Succinyl-CoA (R00833, EC 5.4.99.2). Catalysed by methylmalonyl-CoA mutase: scpA (ASA1KI_14530).

Further reactions
(2S)-Ethylmalonyl-CoA <=> (2R)-Ethylmalonyl-CoA (R09979, EC 5.1.99.1). Catalysed by methylmalonyl-CoA/ethylmalonyl-CoA epimerase: mce.
2-Phosphoglycolate => Glycolate. 2-Phosphoglycolate + H2O <=> Glycolate + Orthophosphate (R01334, EC 3.1.3.18). Catalysed by phosphoglycolate phosphatase: gph (ASA1KI_01020).
Glycolate + Oxygen <=> Glyoxylate + Hydrogen peroxide (R00475, EC 1.1.3.15). Catalysed by glycolate dehydrogenase FAD-binding subunit: ASA1KI_00930.
Glycine => Ammonia. Glycine + Tetrahydrofolate + NAD+ <=> 5,10-Methylenetetrahydrofolate + Ammonia + CO2 + NADH + H+ (R01221, EC 1.4.1.27). Catalysed by glycine cleavage system P protein (glycine dehydrogenase): gcvP (ASA1KI_36480); dihydrolipoyl dehydrogenase: lpdA_1 (ASA1KI_31500), lpdA_2 (ASA1KI_39520); glycine cleavage system T protein (aminomethyltransferase): gcvT (ASA1KI_17960); glycine cleavage system H protein: gcvH (ASA1KI_17970).
Citrate <=> cis-Aconitate. Citrate <=> cis-Aconitate + H2O (R01325, EC 4.2.1.3). Catalysed by aconitate hydratase A / 2-methylisocitrate dehydratase: acnA (ASA1KI_20690).
cis-Aconitate <=> Isocitrate. Isocitrate <=> cis-Aconitate + H2O (R01900, EC 4.2.1.3). Catalysed by aconitate hydratase A / 2-methylisocitrate dehydratase: acnA.
(S)-Malate <=> Oxaloacetate. (S)-Malate + NAD+ <=> Oxaloacetate + NADH + H+ (R00342, EC 1.1.1.37). Catalysed by malate dehydrogenase: ASA1KI_03250.
Glycolate => Glyoxylate. Glycolate + Acceptor <=> Glyoxylate + Reduced acceptor (R00476, EC 1.1.99.14). Catalysed by glycolate dehydrogenase FAD-binding subunit: ASA1KI_00930.
L-Glutamate => L-Glutamine. ATP + L-Glutamate + Ammonia <=> ADP + Orthophosphate + L-Glutamine (R00253, EC 6.3.1.2). Catalysed by glutamine synthetase: glnA (ASA1KI_25160).
L-Glutamine + 2-Oxoglutarate => L-Glutamate. 2 L-Glutamate + 2 Oxidized ferredoxin <=> L-Glutamine + 2-Oxoglutarate + 2 Reduced ferredoxin + 2 H+ (R00021, EC 1.4.7.1). Catalysed by glutamate synthase (ferredoxin): gltB (ASA1KI_07700).
Acetate => Acetyl-CoA. ATP + Acetate + CoA <=> AMP + Diphosphate + Acetyl-CoA (R00235, EC 6.2.1.1). Catalysed by acetyl-CoA synthetase: acs (ASA1KI_36780).
N-Formylderivatives => Formate. 10-Formyltetrahydrofolate + H2O <=> Formate + Tetrahydrofolate (R00944, EC 3.5.1.10). Catalysed by formyltetrahydrofolate deformylase: purU (ASA1KI_06660).

Modules complete in this genome
Glycine cleavage system (M00621)
